Clusters of the STRING functional association network
Organism: Marispirochaeta aestuarii

Thioredoxin domain, and Protein folding: grpE (Nucleotide exchange factor GrpE); dnaK (Molecular chaperone DnaK); dnaJ (Molecular chaperone DnaJ); ORC37941.1 (Peroxiredoxin); msrA (Peptide-methionine (S)-S-oxide reductase); ORC36921.1 (Hypothetical protein); msrB (Peptide-methionine (R)-S-oxide reductase); ORC36981.1 (Hypothetical protein); ORC36982.1 (Hypothetical protein); ORC37006.1 (Peroxiredoxin); ORC36313.1 (Thioredoxin-disulfide reductase); groL (Chaperonin GroL); groS (Co-chaperone GroES); htpG (Molecular chaperone HtpG); ORC35906.1 (Thioredoxin); ORC35592.1 (Peptide-methionine (R)-S-oxide reductase); ORC35610.1 (Hypothetical protein); ORC35611.1 (Heat-shock protein Hsp20); ORC35612.1 (Hypothetical protein); ORC35661.1 (Hypothetical protein); ORC35705.1 (Hypothetical protein); clpP-2 (ATP-dependent Clp protease proteolytic subunit); ORC35359.1 (Thiol reductase thioredoxin); ORC35401.1 (Hypothetical protein); ORC34860.1 (Thioredoxin); ORC34503.1 (Hypothetical protein); ORC34504.1 (Hypothetical protein); ORC34251.1 (Hypothetical protein); clpB (ATP-dependent chaperone ClpB); groS-2 (Co-chaperone GroES); groL-2 (Chaperonin GroL); ORC31118.1 (Hypothetical protein); msrB-2 (Peptide-methionine (R)-S-oxide reductase)
Unfolded protein binding, and GroES chaperonin family: grpE (Nucleotide exchange factor GrpE); dnaK (Molecular chaperone DnaK); dnaJ (Molecular chaperone DnaJ); ORC36921.1 (Hypothetical protein); groL (Chaperonin GroL); groS (Co-chaperone GroES); htpG (Molecular chaperone HtpG); ORC35610.1 (Hypothetical protein); ORC35705.1 (Hypothetical protein); ORC34251.1 (Hypothetical protein); groS-2 (Co-chaperone GroES); groL-2 (Chaperonin GroL); ORC31118.1 (Hypothetical protein)
Unfolded protein binding, and Hsp70 protein: grpE (Nucleotide exchange factor GrpE); ORC36921.1 (Hypothetical protein); htpG (Molecular chaperone HtpG); ORC35610.1 (Hypothetical protein); ORC35705.1 (Hypothetical protein); ORC34251.1 (Hypothetical protein); ORC31118.1 (Hypothetical protein)
Glycine, serine and threonine metabolism: ORC38426.1 (Phosphoglycerate dehydrogenase); ORC37706.1 (Hypothetical protein); ORC37985.1 (L-serine ammonia-lyase); ORC37832.1 (Transcriptional regulator); gcvT (Glycine cleavage system protein T); gcvH (Glycine cleavage system protein H); gcvPA (Glycine dehydrogenase (aminomethyl-transferring)); gcvPB (Glycine dehydrogenase (aminomethyl-transferring)); ORC36865.1 (Glycerate dehydrogenase); ORC36919.1 (3-phosphoglycerate dehydrogenase); ORC36630.1 (Hypothetical protein); serC (Phosphoserine transaminase); ORC35993.1 (Phosphoserine phosphatase); ORC35372.1 (Hypothetical protein); ORC35465.1 (Alanine--glyoxylate aminotransferase); ORC35449.1 (3-phosphoglycerate dehydrogenase); ORC34836.1 (Hypothetical protein)
Thioredoxin domain, and Peptide-methionine (R)-S-oxide reductase activity: ORC37941.1 (Peroxiredoxin); msrA (Peptide-methionine (S)-S-oxide reductase); msrB (Peptide-methionine (R)-S-oxide reductase); ORC36981.1 (Hypothetical protein); ORC36982.1 (Hypothetical protein); ORC37006.1 (Peroxiredoxin); ORC36313.1 (Thioredoxin-disulfide reductase); ORC35906.1 (Thioredoxin); ORC35592.1 (Peptide-methionine (R)-S-oxide reductase); ORC35661.1 (Hypothetical protein); ORC35359.1 (Thiol reductase thioredoxin); ORC35401.1 (Hypothetical protein); ORC34860.1 (Thioredoxin); ORC34503.1 (Hypothetical protein); ORC34504.1 (Hypothetical protein); msrB-2 (Peptide-methionine (R)-S-oxide reductase)
Redox-active center, and Thioredoxin: ORC37941.1 (Peroxiredoxin); ORC37006.1 (Peroxiredoxin); ORC36313.1 (Thioredoxin-disulfide reductase); ORC35906.1 (Thioredoxin); ORC35401.1 (Hypothetical protein); ORC34860.1 (Thioredoxin)
Peptide-methionine (R)-S-oxide reductase activity, and Thioredoxin: msrA (Peptide-methionine (S)-S-oxide reductase); msrB (Peptide-methionine (R)-S-oxide reductase); ORC36981.1 (Hypothetical protein); ORC36982.1 (Hypothetical protein); ORC35592.1 (Peptide-methionine (R)-S-oxide reductase)
L-serine biosynthetic process, and D-isomer specific 2-hydroxyacid dehydrogenase, catalytic domain: ORC37706.1 (Hypothetical protein); ORC37985.1 (L-serine ammonia-lyase); ORC36919.1 (3-phosphoglycerate dehydrogenase); serC (Phosphoserine transaminase); ORC35993.1 (Phosphoserine phosphatase); ORC35465.1 (Alanine--glyoxylate aminotransferase); ORC35449.1 (3-phosphoglycerate dehydrogenase); ORC34836.1 (Hypothetical protein)
Mixed, incl. Rhodanese-like domain, and Ketone catabolic process: ORC38373.1 (Hypothetical protein); ORC37811.1 (2Fe-2S ferredoxin); ORC37987.1 (MBL fold metallo-hydrolase); ORC37924.1 (Hydroxyacid dehydrogenase); ORC36894.1 (Superoxide dismutase); ORC36527.1 (Hypothetical protein); tpx (Lipid hydroperoxide peroxidase); ORC35028.1 (DJ-1 family protein); ORC34839.1 (Hypothetical protein); ORC34108.1 (Hypothetical protein); ORC34049.1 (Pyridine nucleotide-disulfide oxidoreductase); ORC34053.1 (Protease); ORC34062.1 (Hypothetical protein); ORC32869.1 (Hypothetical protein); ORC32765.1 (Hypothetical protein); ORC32677.1 (Pyridine nucleotide-disulfide oxidoreductase); ORC31857.1 (Hypothetical protein); ORC30747.1 (CoA-disulfide reductase); B4O97_19000 (Transposase)
Rhodanese-like domain, and Ketone catabolic process: ORC38373.1 (Hypothetical protein); ORC37811.1 (2Fe-2S ferredoxin); ORC36527.1 (Hypothetical protein); ORC34839.1 (Hypothetical protein); ORC34049.1 (Pyridine nucleotide-disulfide oxidoreductase); ORC34062.1 (Hypothetical protein); ORC32869.1 (Hypothetical protein); ORC32765.1 (Hypothetical protein); ORC32677.1 (Pyridine nucleotide-disulfide oxidoreductase); ORC30747.1 (CoA-disulfide reductase); B4O97_19000 (Transposase)
Rhodanese-like domain: ORC37811.1 (2Fe-2S ferredoxin); ORC34049.1 (Pyridine nucleotide-disulfide oxidoreductase); ORC32765.1 (Hypothetical protein); ORC32677.1 (Pyridine nucleotide-disulfide oxidoreductase); ORC30747.1 (CoA-disulfide reductase)
Mixed, incl. DNA replication, and ATP-dependent activity, acting on DNA: ORC38311.1 (DNA polymerase III subunit alpha); ORC38381.1 (Derived by automated computational analysis using gene prediction meth); ORC37837.1 (Hypothetical protein); sbcD (Hypothetical protein); recX (Hypothetical protein); ORC37863.1 (Hypothetical protein); mutS (DNA mismatch repair protein MutS); uvrA (Excinuclease ABC subunit A); radA (DNA repair protein RadA); ORC36947.1 (Hypothetical protein); dinB (DNA polymerase IV); ORC36575.1 (Hypothetical protein); ORC36581.1 (Single-stranded DNA-binding protein); ORC36584.1 (Replicative DNA helicase); recA (Recombinase RecA); dnaG (DNA primase); topA (DNA topoisomerase I); ORC35901.1 (Hypothetical protein); ORC35902.1 (DNA topoisomerase IV); ORC35903.1 (DNA topoisomerase IV); lexA (Repressor LexA); ORC35961.1 (DNA polymerase III subunit delta); uvrC (Excinuclease ABC subunit C); polA (DNA polymerase I); asnS (asparagine--tRNA ligase); ORC34848.1 (Single-stranded DNA-binding protein); ORC34584.1 (Hypothetical protein); dnaX (Hypothetical protein); gyrA (DNA gyrase subunit A); gyrB (DNA topoisomerase (ATP-hydrolyzing) subunit B); dnaA (Chromosomal replication initiator protein DnaA); ORC34609.1 (DNA polymerase III subunit beta); recF (DNA replication and repair protein RecF); ORC34611.1 (Hypothetical protein); rnpA (Ribonuclease P protein component); ORC34614.1 (Membrane protein insertion efficiency factor YidD); yidC (Membrane protein insertase YidC); ORC34450.1 (Hypothetical protein); mutL (Hypothetical protein); ORC34485.1 (Hypothetical protein); ORC34494.1 (Hypothetical protein); ORC33863.1 (DNA helicase RecQ); ORC32957.1 (Hypothetical protein); ORC32600.1 (AAA family ATPase); ORC32628.1 (Hypothetical protein); ORC31860.1 (Ribonuclease HII); ORC31785.1 (Hypothetical protein); uvrB (Excinuclease ABC subunit B); rnhA (Ribonuclease HI); ORC31134.1 (Hypothetical protein); mnmE (tRNA uridine-5-carboxymethylaminomethyl(34) synthesis GTPase MnmE); mnmG (tRNA uridine-5-carboxymethylaminomethyl(34) synthesis enzyme MnmG); rsmG (16S rRNA (guanine(527)-N(7))-methyltransferase RsmG); ORC29905.1 (Hypothetical protein); ORC29907.1 (Hypothetical protein)
Mixed, incl. DNA replication, and DNA repair complex: ORC38311.1 (DNA polymerase III subunit alpha); ORC38381.1 (Derived by automated computational analysis using gene prediction meth); ORC37837.1 (Hypothetical protein); sbcD (Hypothetical protein); recX (Hypothetical protein); ORC37863.1 (Hypothetical protein); mutS (DNA mismatch repair protein MutS); uvrA (Excinuclease ABC subunit A); radA (DNA repair protein RadA); ORC36947.1 (Hypothetical protein); dinB (DNA polymerase IV); ORC36575.1 (Hypothetical protein); ORC36581.1 (Single-stranded DNA-binding protein); ORC36584.1 (Replicative DNA helicase); recA (Recombinase RecA); dnaG (DNA primase); topA (DNA topoisomerase I); lexA (Repressor LexA); ORC35961.1 (DNA polymerase III subunit delta); uvrC (Excinuclease ABC subunit C); polA (DNA polymerase I); asnS (asparagine--tRNA ligase); ORC34848.1 (Single-stranded DNA-binding protein); ORC34584.1 (Hypothetical protein); dnaX (Hypothetical protein); ORC34450.1 (Hypothetical protein); mutL (Hypothetical protein); ORC34485.1 (Hypothetical protein); ORC34494.1 (Hypothetical protein); ORC33863.1 (DNA helicase RecQ); ORC32957.1 (Hypothetical protein); ORC32600.1 (AAA family ATPase); ORC32628.1 (Hypothetical protein); ORC31860.1 (Ribonuclease HII); ORC31785.1 (Hypothetical protein); uvrB (Excinuclease ABC subunit B); rnhA (Ribonuclease HI); ORC29905.1 (Hypothetical protein); ORC29907.1 (Hypothetical protein)
Mixed, incl. Mismatch repair, and SOS response: ORC38311.1 (DNA polymerase III subunit alpha); ORC38381.1 (Derived by automated computational analysis using gene prediction meth); ORC37837.1 (Hypothetical protein); sbcD (Hypothetical protein); recX (Hypothetical protein); ORC37863.1 (Hypothetical protein); mutS (DNA mismatch repair protein MutS); uvrA (Excinuclease ABC subunit A); radA (DNA repair protein RadA); ORC36947.1 (Hypothetical protein); dinB (DNA polymerase IV); ORC36575.1 (Hypothetical protein); ORC36581.1 (Single-stranded DNA-binding protein); recA (Recombinase RecA); topA (DNA topoisomerase I); lexA (Repressor LexA); ORC35961.1 (DNA polymerase III subunit delta); uvrC (Excinuclease ABC subunit C); polA (DNA polymerase I); asnS (asparagine--tRNA ligase); ORC34848.1 (Single-stranded DNA-binding protein); ORC34584.1 (Hypothetical protein); dnaX (Hypothetical protein); ORC34450.1 (Hypothetical protein); mutL (Hypothetical protein); ORC34485.1 (Hypothetical protein); ORC34494.1 (Hypothetical protein); ORC33863.1 (DNA helicase RecQ); ORC32600.1 (AAA family ATPase); ORC31860.1 (Ribonuclease HII); ORC31785.1 (Hypothetical protein); uvrB (Excinuclease ABC subunit B); rnhA (Ribonuclease HI); ORC29907.1 (Hypothetical protein)
Mixed, incl. Nucleotide excision repair, and DNA damage sensor activity: ORC37837.1 (Hypothetical protein); sbcD (Hypothetical protein); recX (Hypothetical protein); ORC37863.1 (Hypothetical protein); mutS (DNA mismatch repair protein MutS); uvrA (Excinuclease ABC subunit A); radA (DNA repair protein RadA); ORC36947.1 (Hypothetical protein); dinB (DNA polymerase IV); ORC36575.1 (Hypothetical protein); recA (Recombinase RecA); lexA (Repressor LexA); uvrC (Excinuclease ABC subunit C); polA (DNA polymerase I); asnS (asparagine--tRNA ligase); ORC34584.1 (Hypothetical protein); mutL (Hypothetical protein); ORC34485.1 (Hypothetical protein); ORC33863.1 (DNA helicase RecQ); ORC32600.1 (AAA family ATPase); uvrB (Excinuclease ABC subunit B); ORC29907.1 (Hypothetical protein)
Mixed, incl. DNA damage sensor activity, and DNA/RNA polymerase superfamily: ORC37837.1 (Hypothetical protein); sbcD (Hypothetical protein); mutS (DNA mismatch repair protein MutS); ORC36947.1 (Hypothetical protein); dinB (DNA polymerase IV); ORC36575.1 (Hypothetical protein); recA (Recombinase RecA); lexA (Repressor LexA); polA (DNA polymerase I); asnS (asparagine--tRNA ligase); ORC34584.1 (Hypothetical protein); mutL (Hypothetical protein); ORC34485.1 (Hypothetical protein); ORC33863.1 (DNA helicase RecQ); ORC29907.1 (Hypothetical protein)
DNA damage sensor activity, and Bacterial nucleoid: ORC37837.1 (Hypothetical protein); sbcD (Hypothetical protein); mutS (DNA mismatch repair protein MutS); ORC36575.1 (Hypothetical protein); recA (Recombinase RecA); polA (DNA polymerase I); asnS (asparagine--tRNA ligase); ORC34584.1 (Hypothetical protein); mutL (Hypothetical protein); ORC33863.1 (DNA helicase RecQ)
DNA damage sensor activity, and 3-5 exonuclease: ORC37837.1 (Hypothetical protein); sbcD (Hypothetical protein); ORC36575.1 (Hypothetical protein); recA (Recombinase RecA); polA (DNA polymerase I)
DNA excision, and UvrD/REP helicase N-terminal domain: ORC37863.1 (Hypothetical protein); uvrA (Excinuclease ABC subunit A); uvrC (Excinuclease ABC subunit C); ORC32600.1 (AAA family ATPase); uvrB (Excinuclease ABC subunit B)
DNA-directed DNA polymerase activity, and Single-stranded DNA-binding protein: ORC38311.1 (DNA polymerase III subunit alpha); ORC38381.1 (Derived by automated computational analysis using gene prediction meth); ORC36581.1 (Single-stranded DNA-binding protein); topA (DNA topoisomerase I); ORC35961.1 (DNA polymerase III subunit delta); ORC34848.1 (Single-stranded DNA-binding protein); dnaX (Hypothetical protein); ORC34450.1 (Hypothetical protein); ORC34494.1 (Hypothetical protein); ORC31860.1 (Ribonuclease HII); ORC31785.1 (Hypothetical protein); rnhA (Ribonuclease HI)
DNA polymerase III complex, and Helix-hairpin-helix motif: ORC38311.1 (DNA polymerase III subunit alpha); ORC35961.1 (DNA polymerase III subunit delta); dnaX (Hypothetical protein); ORC34494.1 (Hypothetical protein); ORC31785.1 (Hypothetical protein)
Single-stranded DNA-binding protein, and RNA-DNA hybrid ribonuclease activity: ORC38381.1 (Derived by automated computational analysis using gene prediction meth); ORC36581.1 (Single-stranded DNA-binding protein); topA (DNA topoisomerase I); ORC34848.1 (Single-stranded DNA-binding protein); ORC31860.1 (Ribonuclease HII); rnhA (Ribonuclease HI)
DNA replication, synthesis of RNA primer: ORC36584.1 (Replicative DNA helicase); dnaG (DNA primase); ORC32957.1 (Hypothetical protein); ORC32628.1 (Hypothetical protein); ORC29905.1 (Hypothetical protein)
Mixed, incl. DNA topoisomerase, type IIA-like domain superfamily, and Protein carrier chaperone: ORC35901.1 (Hypothetical protein); ORC35902.1 (DNA topoisomerase IV); ORC35903.1 (DNA topoisomerase IV); gyrA (DNA gyrase subunit A); gyrB (DNA topoisomerase (ATP-hydrolyzing) subunit B); dnaA (Chromosomal replication initiator protein DnaA); ORC34609.1 (DNA polymerase III subunit beta); recF (DNA replication and repair protein RecF); ORC34611.1 (Hypothetical protein); rnpA (Ribonuclease P protein component); ORC34614.1 (Membrane protein insertion efficiency factor YidD); yidC (Membrane protein insertase YidC); ORC31134.1 (Hypothetical protein); mnmE (tRNA uridine-5-carboxymethylaminomethyl(34) synthesis GTPase MnmE); mnmG (tRNA uridine-5-carboxymethylaminomethyl(34) synthesis enzyme MnmG); rsmG (16S rRNA (guanine(527)-N(7))-methyltransferase RsmG)
Mixed, incl. Protein carrier chaperone, and RNA 5-end processing: dnaA (Chromosomal replication initiator protein DnaA); ORC34609.1 (DNA polymerase III subunit beta); recF (DNA replication and repair protein RecF); ORC34611.1 (Hypothetical protein); rnpA (Ribonuclease P protein component); ORC34614.1 (Membrane protein insertion efficiency factor YidD); yidC (Membrane protein insertase YidC)
DNA topoisomerase, type IIA-like domain superfamily: ORC35901.1 (Hypothetical protein); ORC35902.1 (DNA topoisomerase IV); ORC35903.1 (DNA topoisomerase IV); gyrA (DNA gyrase subunit A); gyrB (DNA topoisomerase (ATP-hydrolyzing) subunit B)
Mixed, incl. Endonuclease III, and Ribosomal protein S13-like, H2TH: ORC38355.1 (Exodeoxyribonuclease III); nth (Endonuclease III); ORC36203.1 (DNA-formamidopyrimidine glycosylase); coaE (dephospho-CoA kinase); nfo (Deoxyribonuclease IV); nth-2 (Endonuclease III)
Mixed, incl. Queuosine metabolic process, and Peptidase S26: ORC38255.1 (Signal peptidase I); tgt (tRNA guanosine(34) transglycosylase Tgt); queA (tRNA preQ1(34) S-adenosylmethionine ribosyltransferase-isomerase QueA); ruvB (Holliday junction branch migration DNA helicase RuvB); ruvA (Holliday junction branch migration protein RuvA); ruvC (Crossover junction endodeoxyribonuclease RuvC); ORC37236.1 (YebC/PmpR family DNA-binding transcriptional regulator); ORC37237.1 (Hypothetical protein); ORC37238.1 (Signal peptidase I); ORC34879.1 (Hypothetical protein)
Holliday junction helicase complex, and YebC-like: ruvB (Holliday junction branch migration DNA helicase RuvB); ruvA (Holliday junction branch migration protein RuvA); ruvC (Crossover junction endodeoxyribonuclease RuvC); ORC37236.1 (YebC/PmpR family DNA-binding transcriptional regulator); ORC37237.1 (Hypothetical protein)
Mixed, incl. PP-loop family, and Peptidyl-tRNA hydrolase: ORC37179.1 (Hypothetical protein); ORC37181.1 (Hypothetical protein); ftsH (Cell division protein FtsH); tilS (tRNA lysidine(34) synthetase TilS); pth (aminoacyl-tRNA hydrolase)
Mixed, incl. Lipoprotein localisation LolA/LolB/LppX, and Protein import: ORC37790.1 (Hypothetical protein); ORC37861.1 (Hypothetical protein); ORC37862.1 (Hypothetical protein); rimO (Ribosomal protein S12 methylthiotransferase RimO); ORC37865.1 (Hypothetical protein); ORC37986.1 (Hypothetical protein)
Glycine catabolic process: ORC37832.1 (Transcriptional regulator); gcvT (Glycine cleavage system protein T); gcvH (Glycine cleavage system protein H); gcvPA (Glycine dehydrogenase (aminomethyl-transferring)); gcvPB (Glycine dehydrogenase (aminomethyl-transferring))
Mixed, incl. Sigma-70 factor, region 1.2, and HTH domain: ORC36863.1 (Hypothetical protein); rpoD (RNA polymerase sigma factor RpoD); ORC35322.1 (Hypothetical protein); ORC35323.1 (Hypothetical protein); ORC34930.1 (CarD family transcriptional regulator); ORC34723.1 (RNA polymerase subunit sigma-70); ORC34692.1 (Hypothetical protein); ORC34034.1 (Hypothetical protein); ORC34035.1 (Transcriptional regulator); ORC32862.1 (Hypothetical protein); ORC32863.1 (RNA polymerase subunit sigma-70); ORC32866.1 (Hypothetical protein); ORC30685.1 (RNA polymerase subunit sigma)
Sigma-70 factor, region 1.2, and Ferric-uptake regulator: ORC36863.1 (Hypothetical protein); rpoD (RNA polymerase sigma factor RpoD); ORC35322.1 (Hypothetical protein); ORC35323.1 (Hypothetical protein); ORC34930.1 (CarD family transcriptional regulator); ORC34723.1 (RNA polymerase subunit sigma-70); ORC34692.1 (Hypothetical protein); ORC30685.1 (RNA polymerase subunit sigma)
Mixed, incl. Serine protease, and Peptidase complex: ORC36559.1 (Hypothetical protein); ORC36560.1 (Hypothetical protein); ORC36561.1 (Hypothetical protein); lon (Endopeptidase La); clpX (ATP-dependent protease ATP-binding subunit ClpX); clpP (ATP-dependent Clp endopeptidase, proteolytic subunit ClpP)
Mixed, incl. Glycerophospholipid metabolism, and AMP-binding, conserved site: ORC37738.1 (Hypothetical protein); ORC37761.1 (Hypothetical protein); gpsA (Glycerol-3-phosphate dehydrogenase); ORC37815.1 (Hypothetical protein); ORC37816.1 (Hypothetical protein); ORC37817.1 (Hypothetical protein); ORC37818.1 (Hypothetical protein); ORC37925.1 (Long-chain fatty acid--CoA ligase); ORC37180.1 (Hypothetical protein); ORC37297.1 (Hypothetical protein); ORC37298.1 (Hypothetical protein); ORC37299.1 (Hypothetical protein); ORC37329.1 (Hypothetical protein); serS (serine--tRNA ligase); ORC36512.1 (tRNA (uridine(34)/cytosine(34)/5- carboxymethylaminomethyluridine(34)-); ORC36513.1 (Hypothetical protein); ORC36514.1 (Hypothetical protein); ORC36515.1 (Hypothetical protein); ORC36516.1 (Hypothetical protein); glpK (Glycerol kinase); ORC36556.1 (Hypothetical protein); trpS (tryptophan--tRNA ligase); ORC36277.1 (Long-chain fatty acid--CoA ligase); ORC36312.1 (Hypothetical protein); ORC35936.1 (Hypothetical protein); ORC35597.1 (Long-chain fatty acid--CoA ligase); ORC35643.1 (Hypothetical protein); ORC35727.1 (Thiamine ABC transporter permease); ORC35288.1 (Hypothetical protein); ORC35289.1 (CDP-diacylglycerol--glycerol-3-phosphate 3-phosphatidyltransferase); ORC35298.1 (Hypothetical protein); ORC35299.1 (Hypothetical protein); ORC35300.1 (HAD family hydrolase); ORC35459.1 (Hypothetical protein); ORC35302.1 (Hypothetical protein); ORC35313.1 (Maebl); ORC35467.1 (Hypothetical protein); ORC35031.1 (Long-chain fatty acid--CoA ligase); ORC34942.1 (Hypothetical protein); ORC33850.1 (Hypothetical protein); ORC33901.1 (Hypothetical protein); ORC32941.1 (Hypothetical protein); ORC32664.1 (Acyl carrier protein); ORC32670.1 (Hypothetical protein); trmB (tRNA (guanosine(46)-N7)-methyltransferase TrmB); ORC31794.1 (Hypothetical protein); ORC31795.1 (Hypothetical protein); ORC31797.1 (Peptidase S1); ORC31800.1 (AAA family ATPase); ORC31802.1 (MBL fold metallo-hydrolase); ORC31803.1 (Hypothetical protein); ORC31804.1 (Hypothetical protein); ORC30662.1 (Hypothetical protein)
Mixed, incl. Glycerophospholipid metabolism, and AMP-binding, conserved site: ORC37738.1 (Hypothetical protein); ORC37761.1 (Hypothetical protein); gpsA (Glycerol-3-phosphate dehydrogenase); ORC37815.1 (Hypothetical protein); ORC37816.1 (Hypothetical protein); ORC37817.1 (Hypothetical protein); ORC37818.1 (Hypothetical protein); ORC37925.1 (Long-chain fatty acid--CoA ligase); ORC37180.1 (Hypothetical protein); ORC37297.1 (Hypothetical protein); ORC37298.1 (Hypothetical protein); ORC37299.1 (Hypothetical protein); ORC37329.1 (Hypothetical protein); glpK (Glycerol kinase); ORC36556.1 (Hypothetical protein); trpS (tryptophan--tRNA ligase); ORC36277.1 (Long-chain fatty acid--CoA ligase); ORC36312.1 (Hypothetical protein); ORC35936.1 (Hypothetical protein); ORC35597.1 (Long-chain fatty acid--CoA ligase); ORC35643.1 (Hypothetical protein); ORC35727.1 (Thiamine ABC transporter permease); ORC35288.1 (Hypothetical protein); ORC35289.1 (CDP-diacylglycerol--glycerol-3-phosphate 3-phosphatidyltransferase); ORC35298.1 (Hypothetical protein); ORC35299.1 (Hypothetical protein); ORC35300.1 (HAD family hydrolase); ORC35459.1 (Hypothetical protein); ORC35302.1 (Hypothetical protein); ORC35467.1 (Hypothetical protein); ORC35031.1 (Long-chain fatty acid--CoA ligase); ORC34942.1 (Hypothetical protein); ORC33850.1 (Hypothetical protein); ORC33901.1 (Hypothetical protein); ORC32941.1 (Hypothetical protein); ORC32664.1 (Acyl carrier protein); ORC32670.1 (Hypothetical protein); ORC31794.1 (Hypothetical protein); ORC31795.1 (Hypothetical protein); ORC31797.1 (Peptidase S1); ORC31800.1 (AAA family ATPase); ORC31802.1 (MBL fold metallo-hydrolase); ORC31803.1 (Hypothetical protein); ORC31804.1 (Hypothetical protein); ORC30662.1 (Hypothetical protein)
Mixed, incl. Glycerophospholipid metabolism, and AMP-binding, conserved site: ORC37738.1 (Hypothetical protein); ORC37761.1 (Hypothetical protein); gpsA (Glycerol-3-phosphate dehydrogenase); ORC37815.1 (Hypothetical protein); ORC37816.1 (Hypothetical protein); ORC37817.1 (Hypothetical protein); ORC37818.1 (Hypothetical protein); ORC37925.1 (Long-chain fatty acid--CoA ligase); ORC37297.1 (Hypothetical protein); ORC37298.1 (Hypothetical protein); ORC37299.1 (Hypothetical protein); ORC36556.1 (Hypothetical protein); trpS (tryptophan--tRNA ligase); ORC36277.1 (Long-chain fatty acid--CoA ligase); ORC36312.1 (Hypothetical protein); ORC35936.1 (Hypothetical protein); ORC35597.1 (Long-chain fatty acid--CoA ligase); ORC35643.1 (Hypothetical protein); ORC35288.1 (Hypothetical protein); ORC35289.1 (CDP-diacylglycerol--glycerol-3-phosphate 3-phosphatidyltransferase); ORC35298.1 (Hypothetical protein); ORC35299.1 (Hypothetical protein); ORC35300.1 (HAD family hydrolase); ORC35459.1 (Hypothetical protein); ORC35302.1 (Hypothetical protein); ORC35467.1 (Hypothetical protein); ORC35031.1 (Long-chain fatty acid--CoA ligase); ORC33850.1 (Hypothetical protein); ORC33901.1 (Hypothetical protein); ORC32664.1 (Acyl carrier protein); ORC32670.1 (Hypothetical protein); ORC31803.1 (Hypothetical protein); ORC30662.1 (Hypothetical protein)
Glycerophospholipid metabolism, and AMP-binding, conserved site: ORC37738.1 (Hypothetical protein); ORC37761.1 (Hypothetical protein); gpsA (Glycerol-3-phosphate dehydrogenase); ORC37815.1 (Hypothetical protein); ORC37816.1 (Hypothetical protein); ORC37817.1 (Hypothetical protein); ORC37818.1 (Hypothetical protein); ORC37925.1 (Long-chain fatty acid--CoA ligase); ORC37297.1 (Hypothetical protein); ORC37298.1 (Hypothetical protein); ORC37299.1 (Hypothetical protein); ORC36556.1 (Hypothetical protein); ORC36277.1 (Long-chain fatty acid--CoA ligase); ORC36312.1 (Hypothetical protein); ORC35936.1 (Hypothetical protein); ORC35597.1 (Long-chain fatty acid--CoA ligase); ORC35643.1 (Hypothetical protein); ORC35288.1 (Hypothetical protein); ORC35289.1 (CDP-diacylglycerol--glycerol-3-phosphate 3-phosphatidyltransferase); ORC35300.1 (HAD family hydrolase); ORC35467.1 (Hypothetical protein); ORC35031.1 (Long-chain fatty acid--CoA ligase); ORC33850.1 (Hypothetical protein); ORC33901.1 (Hypothetical protein); ORC32664.1 (Acyl carrier protein); ORC32670.1 (Hypothetical protein); ORC31803.1 (Hypothetical protein); ORC30662.1 (Hypothetical protein)
